A KEGG organism pathway
Organism: Chryseobacterium taihuense (Prokaryotes > Bacteria > Bacteroidota > Chryseobacterium)
Genes are placed on KEGG's reference pathway by orthology. The organism may not use every step.
Only part of this genome's gene assignments is listed here.

Genes
* wecA_1 (NCTC12078_01265): Undecaprenyl-phosphate alpha-N-acetylglucosaminyl 1-phosphate transferase [K02851; EC 2.7.8.33, 2.7.8.35]
* wecA_2 (NCTC12078_01881): Undecaprenyl-phosphate alpha-N-acetylglucosaminyl 1-phosphate transferase [K02851; EC 2.7.8.33, 2.7.8.35]

This pathway is O-Antigen repeat unit biosynthesis - Chryseobacterium taihuense.
KEGG pathway ctai00542
Class: Metabolism > Glycan biosynthesis and metabolism
